Organism: Brachybacterium phenoliresistens. Proteins placed by automatic annotation (unreviewed entries).

Other members. Genes: BF93_07980 (Z9JYQ5)

Pathway: trehalose biosynthesis (glycan biosynthesis) in Brachybacterium phenoliresistens.
